# Cell cycle organisation > DNA replication > elongation > DNA polymerase alpha complex > replication fork tethering component POLA2

Organism: Amborella trichopoda
Source: MapMan bin assignment (PLAZA 5.0)

Genes assigned to this bin (1):
- ATR0743G050

Identifier: 13.2.3.1.2
Parent bin: Cell cycle organisation > DNA replication > elongation > DNA polymerase alpha complex
